NAD(+) biosynthesis in Pseudomonas tructae

Class: Cofactor biosynthesis. Proteins placed by automatic annotation (unreviewed entries).

Sub-pathway: iminoaspartate from L-aspartate (dehydrogenase route)
Step 1 of 1: aspartate dehydrogenase (EC 1.4.1.21). Genes: nadX (EXN22_08370, A0A411MFY0)
  L-aspartate + NADP(+) + H2O = oxaloacetate + NH4(+) + NADPH + H(+) [RHEA:11784]
  L-aspartate + NAD(+) + H2O = oxaloacetate + NH4(+) + NADH + H(+) [RHEA:11788]

Sub-pathway: iminoaspartate from L-aspartate (oxidase route)
Step 1 of 1: L-aspartate oxidase (EC 1.4.3.16). Genes: EXN22_21890 (A0A411MN30)
  L-aspartate + O2 = iminosuccinate + H2O2 [RHEA:25876]

Sub-pathway: nicotinate D-ribonucleotide from nicotinate
Step 1 of 1: nicotinate phosphoribosyltransferase (EC 6.3.4.21). Genes: pncB (EXN22_04180, A0A411MDV2), pncB (EXN22_18260, A0A411ML57)
  5-phospho-alpha-D-ribose 1-diphosphate + nicotinate + ATP + H2O = nicotinate beta-D-ribonucleotide + ADP + phosphate + diphosphate [RHEA:36163]

Sub-pathway: quinolinate from iminoaspartate
Step 1 of 1: quinolinate synthase (EC 2.5.1.72). Genes: nadA (EXN22_08015, A0A411MFN8)
  iminosuccinate + dihydroxyacetone phosphate = quinolinate + phosphate + 2 H2O + H(+) [RHEA:25888]

Sub-pathway: nicotinate D-ribonucleotide from quinolinate
Step 1 of 1: nicotinate-nucleotide diphosphorylase (carboxylating) (EC 2.4.2.19). Genes: EXN22_05665 (A0A411MEL6)
  nicotinate beta-D-ribonucleotide + CO2 + diphosphate = quinolinate + 5-phospho-alpha-D-ribose 1-diphosphate + 2 H(+) [RHEA:12733]

Sub-pathway: deamido-NAD(+) from nicotinate D-ribonucleotide
Step 1 of 1: nicotinate-nucleotide adenylyltransferase (EC 2.7.7.18). Genes: nadD (EXN22_24305, A0A411MQV9)
  nicotinate beta-D-ribonucleotide + ATP + H(+) = deamido-NAD(+) + diphosphate [RHEA:22860]

Sub-pathway: NAD(+) from deamido-NAD(+) (ammonia route)
Step 1 of 1: NAD(+) synthase (EC 6.3.1.5). Genes: nadE (EXN22_04175, A0A411ME23), nadE (EXN22_18265, A0A411ML24)
  deamido-NAD(+) + NH4(+) + ATP = AMP + diphosphate + NAD(+) + H(+) [RHEA:21188]
